Target: Muc15
Organism: Rattus norvegicus (translated from human by orthology)
Identifier: F7EK02

Regulation collected from pathway and interaction resources:
1. A6HDW9 acts on Muc15 [Cellinker; PMID 32589946]
2. Cd244 acts on Muc15 [Cellinker; PMID 32589946]
3. Cd244l1 acts on Muc15 [Cellinker; PMID 32589946]
4. Crtam acts on Muc15 [Cellinker; PMID 32589946]
5. Igsf21 (Immunoglobulin superfamily member 21) acts on Muc15 [Cellinker; PMID 32589946]
6. Foxp3 regulates transcription of Muc15 [HTRIdb; PMID 20554955]